Organism: Triticum turgidum
Source: MapMan bin assignment (PLAZA 5.0)

Genes assigned to this bin (2):
- TRITD5Av1G129010
- TRITD5Bv1G108110

MapMan bin: Protein homeostasis > protein quality control > mitochondrial Hsp70 chaperone system > nucleotide exchange factor (MGE)
Identifier: 19.1.3.3
Parent bin: Protein homeostasis > protein quality control > mitochondrial Hsp70 chaperone system
